# Naphthalene degradation - Hydrogenophaga crocea
KEGG pathway hcz00626
Organism: Hydrogenophaga crocea (Prokaryotes > Bacteria > Betaproteobacteria > Hydrogenophaga)
Derived from the reference map by orthology, which does not show that the pathway is active here.
Class: Metabolism > Xenobiotics biodegradation and metabolism

Reactions:
* Salicylate => 2,5-Dihydroxybenzoate. Salicylate + NADH + Oxygen + H+ <=> 2,5-Dihydroxybenzoate + NAD+ + H2O (R07709, EC 1.14.13.172). Catalysed by salicylate 5-hydroxylase large subunit: G9Q37_10180; salicylate 5-hydroxylase small subunit: G9Q37_10175.
* Salicylate => 2,5-Dihydroxybenzoate. Salicylate + NADPH + Oxygen + H+ <=> 2,5-Dihydroxybenzoate + NADP+ + H2O (R07710, EC 1.14.13.172). Catalysed by salicylate 5-hydroxylase large subunit: G9Q37_10180; salicylate 5-hydroxylase small subunit: G9Q37_10175.
* 1-Hydroxymethylnaphthalene => 1-Naphthaldehyde. 1-Hydroxymethylnaphthalene + NAD+ <=> 1-Naphthaldehyde + NADH + H+ (R06917, EC 1.1.1.1). Catalysed by S-(hydroxymethyl)glutathione dehydrogenase / alcohol dehydrogenase: G9Q37_15180; alcohol dehydrogenase, propanol-preferring: G9Q37_06485.
* (2-Naphthyl)methanol => 2-Naphthaldehyde. (2-Naphthyl)methanol + NAD+ <=> 2-Naphthaldehyde + NADH + H+ (R06927, EC 1.1.1.1). Catalysed by S-(hydroxymethyl)glutathione dehydrogenase / alcohol dehydrogenase: G9Q37_15180; alcohol dehydrogenase, propanol-preferring: G9Q37_06485.
